Organism: Brassica oleracea
Source: MapMan bin assignment (PLAZA 5.0)

Light (95):
BolC1t00415H, BolC1t01154H, BolC1t01168H, BolC1t03950H, BolC1t04169H, BolC1t04632H, BolC1t04878H, BolC2t06140H, BolC2t06452H, BolC2t07470H, BolC2t08626H, BolC2t09176H, BolC2t11192H, BolC2t11727H, BolC2t12371H, BolC3t13897H, BolC3t14241H, BolC3t14324H, BolC3t14393H, BolC3t15217H, BolC3t15400H, BolC3t17135H, BolC3t17177H, BolC3t18169H, BolC3t18516H,
BolC3t18995H, BolC3t19593H, BolC3t20269H, BolC3t20855H, BolC4t21979H, BolC4t22624H, BolC4t23211H, BolC4t23539H, BolC4t24930H, BolC4t25597H, BolC4t28116H, BolC5t29040H, BolC5t29507H, BolC5t29513H, BolC5t29576H, BolC5t29607H, BolC5t29958H, BolC5t30366H, BolC5t30421H, BolC5t30883H, BolC5t31609H, BolC5t32866H, BolC5t33613H, BolC5t33684H, BolC5t33875H,
BolC5t34651H, BolC6t36625H, BolC6t36863H, BolC6t36910H, BolC6t36934H, BolC6t37598H, BolC6t39342H, BolC6t39833H, BolC7t40537H, BolC7t40754H, BolC7t40755H, BolC7t40763H, BolC7t40855H, BolC7t41848H, BolC7t43842H, BolC7t43867H, BolC7t44445H, BolC7t44822H, BolC7t46599H, BolC8t46912H, BolC8t48207H, BolC8t48971H, BolC8t49285H, BolC8t49520H, BolC8t49583H,
BolC8t50414H, BolC8t51021H, BolC8t51491H, BolC8t52448H, BolC8t52475H, BolC8t52480H, BolC9t53130H, BolC9t53624H, BolC9t53670H, BolC9t53780H, BolC9t54283H, BolC9t55165H, BolC9t55953H, BolC9t56397H, BolC9t56612H, BolC9t57857H, BolC9t57978H, BolC9t59384H, BolC9t60006H, BolC9t60165H

Symbiont (28):
BolC1t00354H BolC1t01849H BolC2t06981H BolC2t08233H BolC2t08554H BolC2t10456H BolC3t13590H BolC3t15250H BolC3t18078H BolC3t20781H BolC4t22084H BolC4t26870H BolC4t27783H BolC4t28550H BolC5t30627H BolC5t34036H BolC6t37791H BolC6t40079H BolC7t41050H BolC7t42831H BolC7t45825H BolC7t46531H BolC7t46790H BolC8t49656H BolC8t51609H
BolC9t54664H BolC9t57496H BolC9t58502H

Virus (30):
BolC1t01534H, BolC1t01535H, BolC2t06150H, BolC2t11114H, BolC2t12097H, BolC2t12101H, BolC2t12103H, BolC2t12504H, BolC3t12758H, BolC3t18224H, BolC4t23146H, BolC4t24749H, BolC4t26021H, BolC4t26034H, BolC5t29050H, BolC5t29991H, BolC5t31911H, BolC5t31913H, BolC5t32596H, BolC5t32616H, BolC5t34412H, BolC5t34937H, BolC7t43766H, BolC7t45076H, BolC8t51157H,
BolC8t52467H, BolC9t53978H, BolC9t55453H, BolC9t55935H, BolC9t59976H

Multi-stress (2):
BolC4t21658H, BolC4t28778H

Carbon dioxide (9):
BolC4t24399H, BolC7t46447H, BolC9t54882H, BolC7t45712H, BolC1t01663H, BolC9t54456H, BolC3t15654H, BolC1t00467H, BolC5t35153H

Gravity (33):
BolC6t38592H, BolC3t17479H, BolC8t49540H, BolC2t12493H, BolC8t49216H, BolC5t31024H, BolC7t46685H, BolC2t11435H, BolC9t60128H, BolC8t49422H, BolC6t39725H, BolC5t30287H, BolC2t09051H, BolC3t13244H, BolC3t18266H, BolC6t39505H, BolC4t26768H, BolC8t47527H, BolC8t50550H, BolC3t20168H, BolC1t00149H, BolC7t46668H, BolC6t40133H, BolC6t39264H, BolC6t38300H,
BolC2t08552H, BolC8t49869H, BolC7t44127H, BolC9t59140H, BolC4t24503H, BolC8t51835H, BolC9t55127H, BolC1t03398H

Temperature (39):
BolC5t30210H BolC7t45920H BolC5t29788H BolC8t51748H BolC3t17135H BolC5t31901H BolC7t42285H BolC3t16307H BolC8t48611H BolC9t59010H BolC7t44096H BolC4t23002H BolC4t26627H BolC9t59009H BolC9t58860H BolC6t38457H BolC2t11402H BolC9t57030H BolC8t49200H BolC1t05858H BolC1t00286H BolC5t33684H BolC7t40917H BolC8t48615H BolC5t35046H
BolC3t14346H BolC3t19665H BolC4t25820H BolC8t51456H BolC2t06776H BolC2t08248H BolC7t46572H BolC8t49375H BolC1t01113H BolC2t06703H BolC4t27042H BolC1t02332H BolC8t51980H BolC6t39876H

Drought (5):
BolC1t00771H BolC1t03349H BolC3t21136H BolC7t44968H BolC7t46300H

Salinity (17):
BolC1t00547H, BolC2t08328H, BolC2t12108H, BolC3t17757H, BolC3t19345H, BolC3t20981H, BolC4t26053H, BolC4t26251H, BolC5t30005H, BolC5t35002H, BolC7t41486H, BolC7t43758H, BolC7t44877H, BolC7t46389H, BolC9t55897H, BolC9t55917H, BolC9t58804H

Toxic compounds (32):
BolC1t00314H, BolC1t05454H, BolC2t06044H, BolC2t06060H, BolC2t06061H, BolC2t06062H, BolC2t06063H, BolC2t06064H, BolC2t06065H, BolC2t10505H, BolC2t12558H, BolC3t12655H, BolC3t12706H, BolC3t15636H, BolC3t17038H, BolC3t18136H, BolC3t19929H, BolC4t22999H, BolC5t29331H, BolC5t31666H, BolC5t31668H, BolC5t33870H, BolC5t34512H, BolC7t40989H, BolC7t42019H,
BolC7t43198H, BolC8t50635H, BolC8t52782H, BolC9t54100H, BolC9t55535H, BolC9t55537H, BolC9t60152H

Damage (15):
BolC2t06382H, BolC2t12435H, BolC9t59519H, BolC3t18389H, BolC2t12431H, BolC6t39976H, BolC3t18390H, BolC3t18388H, BolC4t26703H, BolC5t30314H, BolC6t38549H, BolC3t13014H, BolC8t51675H, BolC2t06381H, BolC9t59520H

Pathogen (267):
BolC1t00358H, BolC1t00505H, BolC1t01214H, BolC1t01320H, BolC1t01762H, BolC1t01789H, BolC1t02059H, BolC1t02112H, BolC1t02118H, BolC1t03170H, BolC1t03515H, BolC1t03737H, BolC1t04105H, BolC1t04321H, BolC1t05250H, BolC1t05260H, BolC1t05430H, BolC1t05440H, BolC1t05573H, BolC1t05781H, BolC1t05785H, BolC2t06042H, BolC2t06066H, BolC2t06252H, BolC2t06255H,
BolC2t06460H, BolC2t06536H, BolC2t06889H, BolC2t06924H, BolC2t06942H, BolC2t07234H, BolC2t07532H, BolC2t07699H, BolC2t08072H, BolC2t08156H, BolC2t08555H, BolC2t09093H, BolC2t09204H, BolC2t09339H, BolC2t09340H, BolC2t09341H, BolC2t10770H, BolC2t10776H, BolC2t10782H, BolC2t10788H, BolC2t10831H, BolC2t10946H, BolC2t11102H, BolC2t11218H, BolC2t11466H,
BolC2t11729H, BolC2t11903H, BolC2t11915H, BolC2t12358H, BolC2t12531H, BolC2t12532H, BolC3t12652H, BolC3t12880H, BolC3t12881H, BolC3t13076H, BolC3t13142H, BolC3t13284H, BolC3t13285H, BolC3t13506H, BolC3t13513H, BolC3t13526H, BolC3t13846H, BolC3t14611H, BolC3t14916H, BolC3t15012H, BolC3t15126H, BolC3t15478H, BolC3t15883H, BolC3t16450H, BolC3t16511H,
BolC3t16830H, BolC3t17412H, BolC3t17726H, BolC3t17865H, BolC3t17875H, BolC3t17876H, BolC3t18077H, BolC3t18200H, BolC3t18680H, BolC3t19953H, BolC3t20212H, BolC3t20478H, BolC3t20484H, BolC3t20531H, BolC3t20666H, BolC3t20787H, BolC3t20953H, BolC3t20969H, BolC3t21132H, BolC3t21135H, BolC3t21204H, BolC3t21261H, BolC4t21893H, BolC4t22310H, BolC4t22411H,
BolC4t22454H, BolC4t22495H, BolC4t23378H, BolC4t23386H, BolC4t23726H, BolC4t23727H, BolC4t24502H, BolC4t24705H, BolC4t25224H, BolC4t25225H, BolC4t25366H, BolC4t25372H, BolC4t25640H, BolC4t25827H, BolC4t25908H, BolC4t26218H, BolC4t26219H, BolC4t26259H, BolC4t26443H, BolC4t26446H, BolC4t26939H, BolC4t26970H, BolC4t27109H, BolC4t27338H, BolC4t27626H,
BolC4t28019H, BolC4t28173H, BolC4t28206H, BolC5t29330H, BolC5t29526H, BolC5t30302H, BolC5t30468H, BolC5t30895H, BolC5t31058H, BolC5t31066H, BolC5t32917H, BolC5t33949H, BolC5t34220H, BolC5t34228H, BolC5t34229H, BolC5t34230H, BolC5t34232H, BolC5t34314H, BolC5t34481H, BolC5t34947H, BolC6t35637H, BolC6t35640H, BolC6t36786H, BolC6t36787H, BolC6t36932H,
BolC6t37182H, BolC6t37185H, BolC6t37544H, BolC6t37892H, BolC6t37896H, BolC6t38355H, BolC6t38496H, BolC6t38561H, BolC6t38565H, BolC6t38567H, BolC6t38569H, BolC6t38571H, BolC6t38639H, BolC6t39108H, BolC6t39305H, BolC6t39642H, BolC6t39666H, BolC6t39758H, BolC6t39759H, BolC6t39760H, BolC6t39761H, BolC6t39829H, BolC6t39881H, BolC6t40332H, BolC7t41055H,
BolC7t41327H, BolC7t41371H, BolC7t41430H, BolC7t41569H, BolC7t42764H, BolC7t43322H, BolC7t43336H, BolC7t43359H, BolC7t43520H, BolC7t43808H, BolC7t43892H, BolC7t43893H, BolC7t44188H, BolC7t44194H, BolC7t44663H, BolC7t45211H, BolC7t45222H, BolC7t45546H, BolC7t45646H, BolC7t45679H, BolC7t45802H, BolC7t46163H, BolC7t46164H, BolC7t46212H, BolC7t46213H,
BolC7t46316H, BolC7t46409H, BolC7t46664H, BolC7t46665H, BolC8t46923H, BolC8t46927H, BolC8t46929H, BolC8t48653H, BolC8t49442H, BolC8t49554H, BolC8t49576H, BolC8t49881H, BolC8t49937H, BolC8t50383H, BolC8t50581H, BolC8t50685H, BolC8t50812H, BolC8t50887H, BolC8t51507H, BolC8t51577H, BolC8t51927H, BolC8t52574H, BolC8t52787H, BolC9t53429H, BolC9t53539H,
BolC9t54031H, BolC9t54323H, BolC9t54555H, BolC9t54567H, BolC9t54568H, BolC9t54581H, BolC9t54613H, BolC9t54734H, BolC9t54737H, BolC9t54742H, BolC9t54743H, BolC9t54744H, BolC9t54755H, BolC9t54881H, BolC9t54941H, BolC9t55126H, BolC9t55611H, BolC9t55625H, BolC9t55719H, BolC9t55729H, BolC9t55730H, BolC9t55731H, BolC9t55933H, BolC9t56270H, BolC9t56289H,
BolC9t56290H, BolC9t57798H, BolC9t58654H, BolC9t58697H, BolC9t58752H, BolC9t58912H, BolC9t59232H, BolC9t59302H, BolC9t59385H, BolC9t59725H, BolC9t59728H, BolC9t59729H, BolC9t59730H, BolC9t59731H, BolC9t59861H, BolC9t59956H, BolC9t60157H

MapMan bin: External stimuli response
Identifier: 26
Child terms with annotated genes: External stimuli response > light (95); External stimuli response > symbiont (28); External stimuli response > virus (30); External stimuli response > multi-stress (2); External stimuli response > carbon dioxide (9); External stimuli response > gravity (33); External stimuli response > temperature (39); External stimuli response > drought (5); External stimuli response > salinity (17); External stimuli response > toxic compounds (32); External stimuli response > damage (15); External stimuli response > pathogen (267)
